Naphthalene degradation - Enterobacter dykesii
KEGG pathway edy00626
Organism: Enterobacter dykesii (Prokaryotes > Bacteria > Enterobacteria > Enterobacter)
The steps and any description are KEGG's general ones. This genome's genes are matched to them by orthology.
Class: Metabolism > Xenobiotics biodegradation and metabolism

[Reactions]
* 1-Hydroxymethylnaphthalene => 1-Naphthaldehyde. 1-Hydroxymethylnaphthalene + NAD+ <=> 1-Naphthaldehyde + NADH + H+ (R06917, EC 1.1.1.1). Catalysed by S-(hydroxymethyl)glutathione dehydrogenase / alcohol dehydrogenase: F0320_10420; acetaldehyde dehydrogenase / alcohol dehydrogenase: adhE (F0320_12260); alcohol dehydrogenase, propanol-preferring: adhP (F0320_11135); alcohol dehydrogenase: fucO (F0320_21320).
* (2-Naphthyl)methanol => 2-Naphthaldehyde. (2-Naphthyl)methanol + NAD+ <=> 2-Naphthaldehyde + NADH + H+ (R06927, EC 1.1.1.1). Catalysed by S-(hydroxymethyl)glutathione dehydrogenase / alcohol dehydrogenase: F0320_10420; acetaldehyde dehydrogenase / alcohol dehydrogenase: adhE; alcohol dehydrogenase, propanol-preferring: adhP; alcohol dehydrogenase: fucO.
